One subsystem of AGORA2 Mesorhizobium loti MAFF303099, a genome-scale metabolic model of Mesorhizobium loti MAFF303099, version 2.01: 6 reactions and 18 genes.
Reactions are grouped by the subsystem they have in other AGORA2 strains.

1. 3-Hydroxyisobutyryl-Coenzyme A Hydrolase, EC 3.1.2.4
   3-hydroxypropanoyl-CoA(4-) + H2O → 3-hydroxypropionate + CoA + H+  (cytoplasm)
   Genes: g.571.peg.6203
   MetaNetX MNXR160

2. Aminobutyraldehyde Dehydrogenase, EC 1.2.1.-, 1.2.1.19, 1.2.1.3
   4-Aminobutanal + H2O + NAD+ → 4-Aminobutanoate + 2 H+ + NADH  (cytoplasm)
   Genes: g.571.peg.4801 or g.571.peg.5463 or g.571.peg.1975 or g.571.peg.2171 or g.571.peg.29 or g.571.peg.600 or g.571.peg.4574 or g.571.peg.2866 or g.571.peg.4842 or g.571.peg.7226 or g.571.peg.3625 or g.571.peg.2693
   Rhea 19108; KEGG R02549; MetaNetX MNXR95191

3. 4-Aminobutyraldehyde:nad[c]+ oxidoreductase, EC 1.2.1.3
   4-Aminobutanal + H2O + NADP+ ⇌ 4-Aminobutanoate + 2 H+ + NADPH  (cytoplasm)
   Genes: g.571.peg.600 or g.571.peg.29 or g.571.peg.4574 or g.571.peg.2866 or g.571.peg.7226 or g.571.peg.4842 or g.571.peg.2171 or g.571.peg.5463 or g.571.peg.1975 or g.571.peg.4801
   MetaNetX MNXR14923

4. Aspartate 1-Decarboxylase, EC 4.1.1.11, 4.1.1.15
   L-aspartate + H+ → beta-alanine + CO2  (cytoplasm)
   Genes: 266835.9.4633.peg or 266835.9.6920.peg
   Rhea 19500; KEGG R00489; MetaNetX MNXR96077

5. B-alanine-pyruvate aminotransferase, EC 2.6.1.18
   beta-alanine + Pyruvate ⇌ L-alanine + 3-oxopropanoate  (cytoplasm)
   Genes: g.571.peg.7080 or g.571.peg.4410 or g.571.peg.186
   MetaNetX MNXR738

6. Beta-Aminopropion Aldehyde:NAD+ Oxidoreductase
   beta-Aminopropion aldehyde + H2O + NAD+ → beta-alanine + 2 H+ + NADH  (cytoplasm)
   Genes: g.571.peg.7226 or g.571.peg.4842 or g.571.peg.2866 or g.571.peg.4574 or g.571.peg.29 or g.571.peg.600 or g.571.peg.2171 or g.571.peg.5463 or g.571.peg.1975 or g.571.peg.4801
   MetaNetX MNXR95891

Subsystem: Beta-alanine metabolism